Organism: Chenopodium quinoa
Source: MapMan bin assignment (PLAZA 5.0)

Chalcone isomerase (3):
- AUR62015655
- LOC110721033 (chalcone--flavonone isomerase-like)
- AUR62015656

MapMan bin: Secondary metabolism > phenolics > flavonoid biosynthesis > flavanones
Identifier: 9.2.2.3
Parent bin: Secondary metabolism > phenolics > flavonoid biosynthesis
Child terms with annotated genes: Secondary metabolism > phenolics > flavonoid biosynthesis > flavanones > chalcone isomerase (3)
